EMBL GEMs Nitratiruptor tergarcus DSM 16512: Exchange and demand reactions
Organism: Nitratiruptor tergarcus DSM 16512
81 reactions.

Boundary reactions, extracellular space, both ways: H2O; H+; L-Leucine; L-alanine-D-glutamate-meso-2,6-diaminoheptanedioate; 4-Hydroxybenzaldehyde; Chloride; 5-Methylthio-D-ribose; 4-Aminobutanoate; Acetaldehyde; Acetate; Choline; Phosphate; Ammonium; D-Alanyl-D-alanine; L-Arginine; N-Acetyl-D-glucosamine(anhydrous)N-Acetylmuramic acid; D Arabinose; Fe3+; L-Lysine; Ornithine; L-Aspartate; Potassium; Methanol; R R 2 3 Butanediol; Butanol; Butyrate (n-C4:0); Benzoate; Calcium; Magnesium; Mn2+; Co2+; Zinc; Formate; Oxalate; CO2; Cu2+; Cu+; O2; L-Glutamate; D-Lactate; Phosphoethanolamine KDO(2)-lipid (A); Ethanolamine; Ethanol; H2; Fe2+; Glycerophosphoglycerol; D-Galactose; Reduced glutathione; D-Glucuronate; Beta-1,3/1,4-glucan (Barley, n=6, Glc beta1->3,4 Glc); D-Glutamate; D-Glyceraldehyde; Glycine betaine; Glycogen; Glycerol; 4-Amino-4-deoxy-L-arabinose modified core oligosaccharide lipid A (G. metallireducens, variant 1); Hydrogen sulfide; Protoheme; 4-Hydroxyphenylacetate; L-Isoleucine; KDO(2)-lipid IV(A); L-Lactate; D-Mannose 1-phosphate; Nitrite; Nitrate; Phenylacetic acid; Propionate (n-C3:0); Phosphonate; Putrescine; Pyruvate; Sulfate; L-Valine; Spermidine; Sulfur; Toluene; Tetradecenoate (n-C14:1).

Boundary reactions, cytosol, leaves the system: 2-Octaprenyl-6-hydroxyphenol; 4-Hydroxy-benzyl alcohol; 5'-deoxyribose; (2R,4S)-2-methyl-2,3,3,4-tetrahydroxytetrahydrofuran; Siroheme.